Organism: Trifolium pratense
Source: MapMan bin assignment (PLAZA 5.0)

Genes assigned to this bin (7):
TPR.G13417, TPR.G13422, TPR.G20375, TPR.G22744, TPR.G27389, TPR.G30429, TPR.G6571

MapMan bin: Chromatin organisation > histone chaperone activities > histone chaperone (NAP)
Identifier: 12.2.6
Parent bin: Chromatin organisation > histone chaperone activities
